Lipid metabolism > lipid degradation > sphingolipid degradation > ceramidase activities > alkaline ceramidase (TOD1)
Zostera marina, MapMan bin assignment (PLAZA 5.0)

Identifier: 5.7.5.2.3
Parent bin: Lipid metabolism > lipid degradation > sphingolipid degradation > ceramidase activities

Genes assigned to this bin (1):
- Zosma05g19970
